Ribosome - Ferribacterium limneticum
KEGG pathway fle03010
Organism: Ferribacterium limneticum (Prokaryotes > Bacteria > Betaproteobacteria > Ferribacterium)
Genes are placed on KEGG's reference pathway by orthology. The organism may not use every step.
Class: Genetic Information Processing > Translation

[Genes]
* rpsA (KI610_15885): 30S ribosomal protein S1 [K02945]
* rpsB (KI610_12665): 30S ribosomal protein S2 [K02967]
* rpsC (KI610_01770): 30S ribosomal protein S3 [K02982]
* rpsD (KI610_01865): 30S ribosomal protein S4 [K02986]
* rpsE (KI610_01825): 30S ribosomal protein S5 [K02988]
* rpsF (KI610_16075): 30S ribosomal protein S6 [K02990]
* rpsG (KI610_01720): 30S ribosomal protein S7 [K02992]
* rpsH (KI610_01810): 30S ribosomal protein S8 [K02994]
* rpsI (KI610_16500): 30S ribosomal protein S9 [K02996]
* rpsJ (KI610_01735): 30S ribosomal protein S10 [K02946]
* rpsK (KI610_01860): 30S ribosomal protein S11 [K02948]
* rpsL (KI610_01715): 30S ribosomal protein S12 [K02950]
* rpsM (KI610_01855): 30S ribosomal protein S13 [K02952]
* rpsN (KI610_01805): 30S ribosomal protein S14 [K02954]
* rpsO (KI610_10560): 30S ribosomal protein S15 [K02956]
* rpsP (KI610_07730): 30S ribosomal protein S16 [K02959]
* rpsQ (KI610_01785): 30S ribosomal protein S17 [K02961]
* rpsR (KI610_16065): 30S ribosomal protein S18 [K02963]
* rpsS (KI610_01760): 30S ribosomal protein S19 [K02965]
* rpsT (KI610_07880): 30S ribosomal protein S20 [K02968]
* rpsU (KI610_17110): 30S ribosomal protein S21 [K02970]
* rplA (KI610_01690): 50S ribosomal protein L1 [K02863]
* rplB (KI610_01755): 50S ribosomal protein L2 [K02886]
* rplC (KI610_01740): 50S ribosomal protein L3 [K02906]
* rplD (KI610_01745): 50S ribosomal protein L4 [K02926]
* rplE (KI610_01800): 50S ribosomal protein L5 [K02931]
* rplF (KI610_01815): 50S ribosomal protein L6 [K02933]
* rplL (KI610_01700): 50S ribosomal protein L7/L12 [K02935]
* rplI (KI610_16060): 50S ribosomal protein L9 [K02939]
* rplJ (KI610_01695): 50S ribosomal protein L10 [K02864]
* rplK (KI610_01685): 50S ribosomal protein L11 [K02867]
* rplM (KI610_16505): 50S ribosomal protein L13 [K02871]
* rplN (KI610_01790): 50S ribosomal protein L14 [K02874]
* rplO (KI610_01835): 50S ribosomal protein L15 [K02876]
* rplP (KI610_01775): 50S ribosomal protein L16 [K02878]
* rplQ (KI610_01875): 50S ribosomal protein L17 [K02879]
* rplR (KI610_01820): 50S ribosomal protein L18 [K02881]
* rplS (KI610_07745): 50S ribosomal protein L19 [K02884]
* rplT (KI610_10105): 50S ribosomal protein L20 [K02887]
* rplU (KI610_03210): 50S ribosomal protein L21 [K02888]
* rplV (KI610_01765): 50S ribosomal protein L22 [K02890]
* rplW (KI610_01750): 50S ribosomal protein L23 [K02892]
* rplX (KI610_01795): 50S ribosomal protein L24 [K02895]
* KI610_17735: 50S ribosomal protein L25/general stress protein Ctc [K02897]
* rpmA (KI610_03205): 50S ribosomal protein L27 [K02899]
* rpmB (KI610_07315): 50S ribosomal protein L28 [K02902]
* rpmC (KI610_01780): 50S ribosomal protein L29 [K02904]
* rpmD (KI610_01830): 50S ribosomal protein L30 [K02907]
* rpmE (KI610_08115): 50S ribosomal protein L31 [K02909]
* rpmF (KI610_11555): 50S ribosomal protein L32 [K02911]
* rpmG (KI610_07310): 50S ribosomal protein L33 [K02913]
* rpmH (KI610_19905): 50S ribosomal protein L34 [K02914]
* rpmI (KI610_10100): 50S ribosomal protein L35 [K02916]
* rpmJ (KI610_01850): 50S ribosomal protein L36 [K02919]
* KI610_04185: 16S ribosomal RNA [K01977]
* KI610_04200: 23S ribosomal RNA [K01980]
